DTDP-L-rhamnose biosynthesis in Nonomuraea diastatica

Class: Carbohydrate biosynthesis. Proteins placed by automatic annotation (unreviewed entries).

Other members. Genes: rfbD (E1294_46905, A0A4R4VYK0)
